A KEGG organism pathway
Organism: Candidatus Sulfurimonas marisnigri (Prokaryotes > Bacteria > Campylobacterota > Sulfurimonas)
The steps and any description are KEGG's general ones. This genome's genes are matched to them by orthology.

## Reactions
* Hexadecanoic acid <=> Palmitoyl-CoA. ATP + Hexadecanoic acid + CoA <=> AMP + Palmitoyl-CoA + Diphosphate (R01280, EC 6.2.1.3). Catalysed by long-chain-fatty-acid---CoA ligase: HUE87_06945.
* Acyl-carrier protein + Long-chain fatty acid <=> Long-chain acyl-[acyl-carrier protein]. ATP + Long-chain fatty acid + Acyl-carrier protein <=> AMP + Diphosphate + Long-chain acyl-[acyl-carrier protein] (R01406, EC 6.2.1.20). Catalysed by acyl-[acyl-carrier-protein]-phospholipid O-acyltransferase / long-chain-fatty-acid--[acyl-carrier-protein] ligase: HUE87_07100.

This pathway is Fatty acid degradation - Candidatus Sulfurimonas marisnigri.
KEGG pathway smas00071
Class: Metabolism > Lipid metabolism

## Modules complete in this genome
* beta-Oxidation, acyl-CoA synthesis (M00086)
